# Protein homeostasis > ubiquitin-proteasome system

Organism: Olea europaea
Source: MapMan bin assignment (PLAZA 5.0)

Protein homeostasis > ubiquitin-proteasome system > N-degron pathways (53):
Oeu003262.1, Oeu003758.1, Oeu003869.1, Oeu005070.1, Oeu006726.3, Oeu006754.1, Oeu007464.1, Oeu007799.1, Oeu008913.1, Oeu008915.1, Oeu009144.1, Oeu010384.1, Oeu010505.1, Oeu012356.1, Oeu015470.1, Oeu015664.1, Oeu018695.1, Oeu019181.2, Oeu019973.1, Oeu021373.1, Oeu022255.1, Oeu022364.1, Oeu022918.1, Oeu024653.3, Oeu024996.1,
Oeu028240.1, Oeu031065.1, Oeu031814.1, Oeu032018.1, Oeu033548.3, Oeu036138.2, Oeu038239.1, Oeu039697.1, Oeu043295.1, Oeu043895.1, Oeu046575.1, Oeu048694.1, Oeu048698.2, Oeu050636.1, Oeu051791.1, Oeu051936.1, Oeu052958.1, Oeu053237.1, Oeu053418.1, Oeu054673.1, Oeu054744.1, Oeu059814.1, Oeu059884.1, Oeu060533.1, Oeu061375.1,
Oeu063103.1, Oeu063322.2, Oeu064077.1

Protein homeostasis > ubiquitin-proteasome system > ubiquitin-fold protein conjugation (699):
Oeu015601.1, Oeu042119.1, Oeu034084.1, Oeu046575.1, Oeu051684.1, Oeu034430.1, Oeu044812.1, Oeu004105.1, Oeu027339.1, Oeu034468.2, Oeu015580.1, Oeu043242.1, Oeu058609.1, Oeu031849.1, Oeu054875.1, Oeu020657.1, Oeu042968.1, Oeu063282.1, Oeu009251.1, Oeu023749.1, Oeu000481.1, Oeu052874.1, Oeu019472.1, Oeu013282.1, Oeu050288.1,
Oeu056678.1, Oeu031170.1, Oeu011053.1, Oeu032965.1, Oeu037951.1, Oeu058538.1, Oeu001439.1, Oeu008676.1, Oeu052799.2, Oeu007374.1, Oeu025307.1, Oeu045739.1, Oeu024653.3, Oeu005701.2, Oeu026636.1, Oeu012662.1, Oeu004308.2, Oeu002804.1, Oeu001191.1, Oeu061472.2, Oeu041919.3, Oeu013482.1, Oeu031562.1, Oeu045050.1, Oeu056331.1,
Oeu024604.1, Oeu032833.1, Oeu010421.1, Oeu054602.2, Oeu021439.1, Oeu008715.1, Oeu054785.1, Oeu044443.1, Oeu041560.1, Oeu036770.1, Oeu001265.1, Oeu007358.1, Oeu054154.1, Oeu038489.1, Oeu019332.1, Oeu057843.1, Oeu039477.1, Oeu032516.1, Oeu019708.3, Oeu052676.2, Oeu022288.5, Oeu062544.1, Oeu017564.1, Oeu024131.1, Oeu022453.1,
Oeu048942.1, Oeu021411.1, Oeu007303.1, Oeu015683.2, Oeu051451.1, Oeu031980.1, Oeu012574.1, Oeu001472.1, Oeu049003.1, Oeu038658.1, Oeu019203.1, Oeu022554.3, Oeu014485.1, Oeu031087.1, Oeu032370.1, Oeu023521.1, Oeu053418.1, Oeu062147.1, Oeu058110.1, Oeu014812.1, Oeu033050.1, Oeu054484.1, Oeu022758.1, Oeu021388.1, Oeu060765.1,
Oeu060083.1, Oeu036449.2, Oeu019973.1, Oeu003652.1, Oeu043839.1, Oeu037793.1, Oeu027982.1, Oeu013466.1, Oeu007182.1, Oeu001947.1, Oeu045177.1, Oeu015215.1, Oeu027181.1, Oeu047392.1, Oeu059854.2, Oeu035439.1, Oeu022166.1, Oeu009401.1, Oeu031065.1, Oeu015687.1, Oeu028876.1, Oeu005684.2, Oeu049235.1, Oeu021319.1, Oeu032018.1,
Oeu010951.1, Oeu010920.1, Oeu002457.1, Oeu061375.1, Oeu059438.1, Oeu016336.1, Oeu054396.1, Oeu033967.1, Oeu053720.1, Oeu033709.1, Oeu013177.2, Oeu005203.2, Oeu022628.1, Oeu046820.2, Oeu040927.1, Oeu040722.1, Oeu003654.1, Oeu036089.1, Oeu050956.1, Oeu030933.1, Oeu006348.1, Oeu053716.1, Oeu046224.1, Oeu009827.1, Oeu007842.2,
Oeu034142.3, Oeu019280.2, Oeu004988.1, Oeu014240.1, Oeu009144.1, Oeu057574.1, Oeu031182.1, Oeu060969.1, Oeu054359.1, Oeu015440.1, Oeu031217.1, Oeu022180.1, Oeu009398.1, Oeu039016.1, Oeu043739.1, Oeu059554.1, Oeu060982.1, Oeu001299.2, Oeu023943.1, Oeu061354.1, Oeu002398.1, Oeu032407.1, Oeu022695.1, Oeu014300.2, Oeu008005.1,
Oeu050339.1, Oeu010617.1, Oeu056974.1, Oeu024683.1, Oeu051329.1, Oeu000856.1, Oeu020303.1, Oeu008680.3, Oeu013243.1, Oeu019040.1, Oeu061122.1, Oeu051668.1, Oeu034130.1, Oeu016837.1, Oeu000876.1, Oeu063871.1, Oeu015076.1, Oeu005911.1, Oeu013883.1, Oeu037986.1, Oeu058426.1, Oeu021107.1, Oeu060925.1, Oeu012573.1, Oeu062144.1,
Oeu008470.1, Oeu009221.1, Oeu014747.2, Oeu052157.1, Oeu050220.1, Oeu015467.1, Oeu014957.1, Oeu058090.2, Oeu054372.1, Oeu049548.1, Oeu056060.1, Oeu056201.1, Oeu005450.1, Oeu024543.1, Oeu041630.1, Oeu049270.1, Oeu047132.1, Oeu056233.1, Oeu061635.3, Oeu025898.1, Oeu029653.1, Oeu035833.1, Oeu016051.1, Oeu015322.1, Oeu001349.1,
Oeu027919.1, Oeu005996.1, Oeu013292.1, Oeu032900.1, Oeu053493.1, Oeu038158.1, Oeu015485.2, Oeu008830.1, Oeu043916.1, Oeu013020.1, Oeu014128.3, Oeu022252.1, Oeu047068.1, Oeu031610.1, Oeu062772.1, Oeu047069.1, Oeu047021.1, Oeu062667.1, Oeu046586.1, Oeu006699.1, Oeu007371.1, Oeu001554.1, Oeu047427.1, Oeu059152.2, Oeu024963.2,
Oeu055324.1, Oeu064903.1, Oeu047655.1, Oeu026363.1, Oeu007579.1, Oeu026128.1, Oeu013584.1, Oeu005926.1, Oeu017147.1, Oeu034467.1, Oeu059505.1, Oeu000988.1, Oeu056021.1, Oeu001814.1, Oeu037788.1, Oeu027317.1, Oeu029657.1, Oeu063536.1, Oeu049454.1, Oeu047884.2, Oeu023882.1, Oeu056924.1, Oeu009080.2, Oeu027753.1, Oeu047654.1,
Oeu039428.1, Oeu039997.1, Oeu059547.2, Oeu010236.1, Oeu049993.1, Oeu021383.1, Oeu050065.1, Oeu017101.2, Oeu035622.1, Oeu060986.1, Oeu057566.1, Oeu053842.1, Oeu057581.1, Oeu062611.1, Oeu010137.1, Oeu030178.1, Oeu047296.2, Oeu049899.1, Oeu044600.1, Oeu034968.3, Oeu000897.1, Oeu063219.1, Oeu044223.1, Oeu062368.1, Oeu060608.1,
Oeu011455.1, Oeu026366.1, Oeu011314.1, Oeu063271.1, Oeu003653.1, Oeu020772.1, Oeu040274.2, Oeu009234.1, Oeu018161.1, Oeu045901.1, Oeu019181.2, Oeu024927.1, Oeu017456.1, Oeu036107.1, Oeu017400.1, Oeu023465.1, Oeu016869.1, Oeu050024.1, Oeu012674.1, Oeu044221.1, Oeu019896.1, Oeu032065.1, Oeu063055.1, Oeu017720.1, Oeu014035.1,
Oeu026729.1, Oeu012132.1, Oeu015470.1, Oeu025911.1, Oeu007894.1, Oeu054676.1, Oeu000896.1, Oeu030887.1, Oeu034052.1, Oeu028473.1, Oeu040097.1, Oeu014750.1, Oeu014828.1, Oeu020368.1, Oeu061142.1, Oeu008006.1, Oeu047067.1, Oeu032201.1, Oeu001742.1, Oeu007925.1, Oeu024925.1, Oeu008366.1, Oeu024493.1, Oeu010564.1, Oeu050256.1,
Oeu002945.1, Oeu050692.2, Oeu016999.1, Oeu005370.1, Oeu019886.1, Oeu028316.1, Oeu011073.1, Oeu002243.1, Oeu023715.1, Oeu052878.1, Oeu047780.1, Oeu011856.4, Oeu005852.1, Oeu028648.1, Oeu031710.1, Oeu043697.1, Oeu029293.3, Oeu012954.1, Oeu058829.1, Oeu052612.1, Oeu061501.1, Oeu026109.1, Oeu008891.1, Oeu033715.1, Oeu029373.1,
Oeu061290.1, Oeu011167.1, Oeu018557.4, Oeu041617.2, Oeu032619.1, Oeu020661.1, Oeu011401.1, Oeu016227.1, Oeu031651.2, Oeu004949.3, Oeu010303.1, Oeu045936.1, Oeu003919.1, Oeu063388.1, Oeu022082.1, Oeu017708.1, Oeu019574.1, Oeu045250.1, Oeu062082.1, Oeu002101.1, Oeu057842.1, Oeu045740.1, Oeu015705.1, Oeu013293.1, Oeu042938.1,
Oeu046638.1, Oeu048475.2, Oeu047204.1, Oeu031275.1, Oeu005956.1, Oeu047658.1, Oeu024666.1, Oeu026391.1, Oeu038170.1, Oeu026085.1, Oeu007170.1, Oeu026979.1, Oeu022854.1, Oeu063898.1, Oeu062374.1, Oeu048602.1, Oeu022839.1, Oeu003569.1, Oeu053299.3, Oeu025582.1, Oeu048353.1, Oeu054485.1, Oeu011182.2, Oeu028341.1, Oeu031296.1,
Oeu007714.1, Oeu042365.1, Oeu001751.1, Oeu000567.1, Oeu060356.2, Oeu011991.1, Oeu033271.2, Oeu062392.1, Oeu051466.1, Oeu011506.1, Oeu043690.1, Oeu042340.1, Oeu043917.1, Oeu048931.1, Oeu031295.1, Oeu043239.1, Oeu035588.1, Oeu022490.1, Oeu035462.1, Oeu034917.1, Oeu055234.1, Oeu019897.1, Oeu011175.1, Oeu034166.3, Oeu061698.1,
Oeu009509.1, Oeu014829.1, Oeu047169.1, Oeu025055.1, Oeu021106.1, Oeu050252.1, Oeu035058.1, Oeu011849.1, Oeu044329.1, Oeu055616.2, Oeu026927.2, Oeu056307.1, Oeu007831.1, Oeu041054.1, Oeu033569.1, Oeu060566.1, Oeu033714.1, Oeu022123.1, Oeu030915.1, Oeu060346.3, Oeu029571.1, Oeu063278.2, Oeu009040.1, Oeu025793.1, Oeu052733.1,
Oeu008767.2, Oeu014958.2, Oeu020232.1, Oeu053968.1, Oeu042116.1, Oeu050962.1, Oeu015269.1, Oeu011426.1, Oeu017968.1, Oeu034357.1, Oeu022683.1, Oeu036574.1, Oeu020116.1, Oeu011582.1, Oeu019511.1, Oeu040415.1, Oeu009514.1, Oeu026392.1, Oeu051908.1, Oeu039872.1, Oeu004172.1, Oeu009397.1, Oeu010640.1, Oeu035113.1, Oeu044799.3,
Oeu034918.1, Oeu031175.1, Oeu023816.1, Oeu038004.1, Oeu016328.1, Oeu003758.1, Oeu045827.2, Oeu023293.3, Oeu045988.1, Oeu042767.1, Oeu063318.1, Oeu005696.1, Oeu052535.2, Oeu035832.1, Oeu022391.1, Oeu054673.1, Oeu040883.2, Oeu040309.1, Oeu011427.2, Oeu049097.1, Oeu039668.1, Oeu028329.1, Oeu060909.1, Oeu011141.1, Oeu028474.1,
Oeu009603.2, Oeu061143.2, Oeu006754.1, Oeu025158.1, Oeu029298.1, Oeu045051.1, Oeu063844.1, Oeu018695.1, Oeu015191.1, Oeu052958.1, Oeu060184.1, Oeu051066.1, Oeu005482.1, Oeu024964.1, Oeu014233.1, Oeu036709.3, Oeu002428.1, Oeu030053.1, Oeu031851.1, Oeu056564.1, Oeu011050.1, Oeu014752.1, Oeu063565.1, Oeu016308.1, Oeu046780.1,
Oeu062765.1, Oeu057812.1, Oeu018696.1, Oeu044009.1, Oeu022291.1, Oeu056234.1, Oeu004543.1, Oeu047675.1, Oeu009883.1, Oeu013728.1, Oeu033386.1, Oeu033126.1, Oeu061592.1, Oeu047860.1, Oeu046956.1, Oeu037390.1, Oeu014708.1, Oeu043375.1, Oeu040064.1, Oeu031371.1, Oeu024682.1, Oeu018383.3, Oeu010295.1, Oeu063073.1, Oeu035353.1,
Oeu022085.1, Oeu026086.1, Oeu019094.1, Oeu017512.1, Oeu013837.2, Oeu012393.1, Oeu013967.1, Oeu015544.1, Oeu055186.1, Oeu005397.1, Oeu049894.1, Oeu029383.1, Oeu024144.1, Oeu063314.1, Oeu051322.1, Oeu021235.1, Oeu006240.1, Oeu001574.1, Oeu007171.1, Oeu032888.1, Oeu057712.1, Oeu003747.1, Oeu046284.1, Oeu006781.1, Oeu015422.1,
Oeu008498.2, Oeu057995.1, Oeu025348.1, Oeu027684.2, Oeu061502.1, Oeu051262.1, Oeu037836.1, Oeu008979.1, Oeu013454.1, Oeu037415.1, Oeu054303.1, Oeu059240.1, Oeu056217.2, Oeu043681.1, Oeu061228.2, Oeu005939.1, Oeu013721.1, Oeu031453.1, Oeu047759.1, Oeu052001.1, Oeu023079.1, Oeu020774.1, Oeu059266.1, Oeu028657.1, Oeu012307.2,
Oeu043134.1, Oeu025157.1, Oeu018900.1, Oeu005528.1, Oeu026981.1, Oeu036067.1, Oeu054153.1, Oeu060098.1, Oeu021312.1, Oeu025671.3, Oeu044305.1, Oeu004927.1, Oeu025864.1, Oeu050889.1, Oeu050094.1, Oeu014786.1, Oeu002390.1, Oeu033970.1, Oeu003164.1, Oeu039511.1, Oeu047424.1, Oeu019086.2, Oeu011507.1, Oeu059786.1, Oeu019887.1,
Oeu036471.1, Oeu058828.1, Oeu032135.1, Oeu020907.1, Oeu001343.2, Oeu008776.2, Oeu016079.1, Oeu006641.2, Oeu063666.1, Oeu056661.1, Oeu004911.1, Oeu044230.1, Oeu036366.1, Oeu039024.1, Oeu007036.1, Oeu049419.1, Oeu011054.1, Oeu043342.1, Oeu019111.2, Oeu059561.1, Oeu044858.1, Oeu008981.1, Oeu008702.1, Oeu036168.1, Oeu022577.1,
Oeu039172.1, Oeu044963.4, Oeu063451.1, Oeu006341.1, Oeu023738.1, Oeu057630.1, Oeu062272.2, Oeu014785.1, Oeu005521.1, Oeu033710.1, Oeu031039.1, Oeu035107.1, Oeu022597.1, Oeu014705.1, Oeu032761.1, Oeu042463.1, Oeu016715.1, Oeu010237.1, Oeu037113.2, Oeu050457.2, Oeu063120.1, Oeu061491.1, Oeu010594.1, Oeu009315.1

Protein homeostasis > ubiquitin-proteasome system > ubiquitin-fold protein deconjugation (86):
Oeu000052.1 Oeu001984.1 Oeu002146.2 Oeu002171.1 Oeu002520.1 Oeu003851.1 Oeu003914.1 Oeu005532.1 Oeu008932.1 Oeu009376.1 Oeu009658.1 Oeu009868.2 Oeu010529.1 Oeu012374.1 Oeu012736.1 Oeu013457.1 Oeu015045.1 Oeu015083.1 Oeu015750.1 Oeu016979.1 Oeu017452.1 Oeu018399.2 Oeu019155.3 Oeu019278.1 Oeu020085.3
Oeu020199.5 Oeu020441.2 Oeu020448.1 Oeu020824.1 Oeu022923.1 Oeu023249.1 Oeu023907.2 Oeu025152.2 Oeu025935.3 Oeu027650.1 Oeu028371.1 Oeu030064.1 Oeu030357.1 Oeu031117.3 Oeu031158.1 Oeu031468.1 Oeu032041.1 Oeu032410.1 Oeu033260.1 Oeu033757.1 Oeu035678.1 Oeu036418.1 Oeu037046.1 Oeu038672.1 Oeu038681.1
Oeu039979.1 Oeu040685.1 Oeu041677.1 Oeu041818.1 Oeu042854.1 Oeu044367.1 Oeu044684.1 Oeu044826.1 Oeu044828.1 Oeu045010.1 Oeu045572.1 Oeu046634.1 Oeu047653.1 Oeu047715.1 Oeu048823.1 Oeu049032.1 Oeu049263.1 Oeu049763.1 Oeu050342.1 Oeu050694.1 Oeu052192.1 Oeu052877.1 Oeu053502.2 Oeu055784.1 Oeu056395.2
Oeu058122.3 Oeu058192.1 Oeu061180.3 Oeu061300.1 Oeu061301.1 Oeu061794.1 Oeu062077.1 Oeu062268.1 Oeu062696.2 Oeu063093.1 Oeu063237.1

Protein homeostasis > ubiquitin-proteasome system > membrane-associated protein degradation (53):
- Oeu013536.1
- Oeu012199.1
- Oeu034799.1
- Oeu017103.1
- Oeu003108.1
- Oeu041108.1
- Oeu014011.1
- Oeu033731.3
- Oeu048422.1
- Oeu012081.1
- Oeu058758.2
- Oeu026275.1
- Oeu027883.1
- Oeu040763.1
- Oeu053044.3
- Oeu027011.1
- Oeu008048.1
- Oeu028135.2
- Oeu051846.1
- Oeu026626.2
- Oeu060861.1
- Oeu063906.1
- Oeu054374.1
- Oeu019695.1
- Oeu060870.1
- Oeu060867.1
- Oeu056286.1
- Oeu045355.1
- Oeu010556.1
- Oeu012222.1
- Oeu038796.2
- Oeu050430.2
- Oeu018245.1
- Oeu048828.1
- Oeu051547.1
- Oeu011175.1
- Oeu050370.2
- Oeu002727.1
- Oeu021982.1
- Oeu015089.1
- Oeu016981.1
- Oeu010048.1
- Oeu019694.2
- Oeu022805.1
- Oeu062475.1
- Oeu046630.1
- Oeu001439.1
- Oeu014523.1
- Oeu033720.1
- Oeu062718.1
- Oeu028018.1
- Oeu002749.1
- Oeu044675.2

Protein homeostasis > ubiquitin-proteasome system > 26S proteasome (73):
Oeu006691.1 Oeu058967.1 Oeu026937.1 Oeu060625.3 Oeu020301.1 Oeu038648.2 Oeu057288.1 Oeu036948.2 Oeu055020.1 Oeu011395.1 Oeu012120.2 Oeu015451.1 Oeu052303.1 Oeu001834.1 Oeu001471.1 Oeu005784.1 Oeu056675.1 Oeu030101.1 Oeu028972.1 Oeu043343.1 Oeu028349.2 Oeu031874.1 Oeu059102.1 Oeu041623.1 Oeu017261.1
Oeu064467.1 Oeu044839.1 Oeu043725.1 Oeu061771.2 Oeu053413.1 Oeu041397.1 Oeu059454.1 Oeu007451.1 Oeu046921.2 Oeu009980.1 Oeu059779.1 Oeu006645.2 Oeu021128.1 Oeu001543.1 Oeu058870.1 Oeu021171.1 Oeu046143.1 Oeu019917.1 Oeu011575.1 Oeu027721.1 Oeu015472.1 Oeu006728.1 Oeu057289.1 Oeu009553.2 Oeu021030.1
Oeu023160.1 Oeu036078.1 Oeu016909.1 Oeu023473.1 Oeu015231.1 Oeu019514.1 Oeu000283.1 Oeu049152.1 Oeu007419.1 Oeu015913.1 Oeu037914.1 Oeu022883.1 Oeu023021.1 Oeu018515.1 Oeu025259.1 Oeu027878.2 Oeu018377.2 Oeu033323.1 Oeu028820.1 Oeu045486.2 Oeu044224.1 Oeu054763.3 Oeu018215.1

Identifier: 19.2
Parent bin: Protein homeostasis
Child terms with annotated genes: Protein homeostasis > ubiquitin-proteasome system > N-degron pathways (53); Protein homeostasis > ubiquitin-proteasome system > ubiquitin-fold protein conjugation (699); Protein homeostasis > ubiquitin-proteasome system > ubiquitin-fold protein deconjugation (86); Protein homeostasis > ubiquitin-proteasome system > membrane-associated protein degradation (53); Protein homeostasis > ubiquitin-proteasome system > 26S proteasome (73)
